XMP biosynthesis via de novo pathway in Novosphingobium hassiacum

Class: Purine metabolism. Proteins placed by automatic annotation (unreviewed entries).

Sub-pathway: XMP from IMP
Step 1 of 1: IMP dehydrogenase (EC 1.1.1.205). Genes: guaB (GGQ88_001559, A0A7W5ZWC8)
  IMP + NAD(+) + H2O = XMP + NADH + H(+) [RHEA:11708]
